L-arginine biosynthesis in Solidesulfovibrio aerotolerans

Class: Amino-acid biosynthesis. Proteins placed by automatic annotation (unreviewed entries).

Sub-pathway: N(2)-acetyl-L-ornithine from L-glutamate
Step 1 of 4: amino-acid N-acetyltransferase (EC 2.3.1.1); glutamate N-acetyltransferase (EC 2.3.1.35). Genes: argJ (GTA51_15840, A0A7C9MQK5)
  L-glutamate + acetyl-CoA = N-acetyl-L-glutamate + CoA + H(+) [RHEA:24292]
  N(2)-acetyl-L-ornithine + L-glutamate = N-acetyl-L-glutamate + L-ornithine [RHEA:15349]
Step 2 of 4: acetylglutamate kinase (EC 2.7.2.8). Genes: argB (GTA51_19800, A0A7C9INF3)
  N-acetyl-L-glutamate + ATP = N-acetyl-L-glutamyl 5-phosphate + ADP [RHEA:14629]
Step 3 of 4: N-acetyl-gamma-glutamyl-phosphate reductase (EC 1.2.1.38). Genes: argC (GTA51_12370, A0A7C9IME7)
  N-acetyl-L-glutamate 5-semialdehyde + phosphate + NADP(+) = N-acetyl-L-glutamyl 5-phosphate + NADPH + H(+) [RHEA:21588]
Step 4 of 4: acetylornithine transaminase (EC 2.6.1.11). Genes: argD (GTA51_11660, A0A7C9IM47)
  N(2)-acetyl-L-ornithine + 2-oxoglutarate = N-acetyl-L-glutamate 5-semialdehyde + L-glutamate [RHEA:18049]

Sub-pathway: carbamoyl phosphate from bicarbonate
Step 1 of 1: carbamoyl-phosphate synthase (glutamine-hydrolyzing) (EC 6.3.5.5). Genes: carA (GTA51_08080, A0A7C9MKP3)
  hydrogencarbonate + L-glutamine + 2 ATP + H2O = carbamoyl phosphate + L-glutamate + 2 ADP + phosphate + 2 H(+) [RHEA:18633]
  L-glutamine + H2O = L-glutamate + NH4(+) [RHEA:15889]
Step 1 of 1: carbamoyl-phosphate synthase (glutamine-hydrolyzing) (EC 6.3.5.5); carbamoyl-phosphate synthase (ammonia) (EC 6.3.4.16). Genes: carB (GTA51_03150, A0A7C9N437)
  hydrogencarbonate + L-glutamine + 2 ATP + H2O = carbamoyl phosphate + L-glutamate + 2 ADP + phosphate + 2 H(+) [RHEA:18633]
  hydrogencarbonate + NH4(+) + 2 ATP = carbamoyl phosphate + 2 ADP + phosphate + 2 H(+) [RHEA:18029]

Sub-pathway: L-arginine from L-ornithine and carbamoyl phosphate
Step 2 of 3: argininosuccinate synthase (EC 6.3.4.5). Genes: argG (GTA51_12305, A0A7C9N2K8)
  L-citrulline + L-aspartate + ATP = 2-(N(omega)-L-arginino)succinate + AMP + diphosphate + H(+) [RHEA:10932]
Step 3 of 3: argininosuccinate lyase (EC 4.3.2.1). Genes: argH (GTA51_08165, A0A7C9MF13)
  2-(N(omega)-L-arginino)succinate = fumarate + L-arginine [RHEA:24020]
